Tricarboxylic acid cycle in Candidatus Mycosynbacter amalyticus

Class: Carbohydrate metabolism. Proteins placed by automatic annotation (unreviewed entries).

Sub-pathway: succinate from succinyl-CoA (ligase route)
Step 1 of 1: succinate--CoA ligase (ADP-forming) (EC 6.2.1.5). Genes: sucD (GII36_05840, A0A857MRU6)
  succinate + ATP + CoA = succinyl-CoA + ADP + phosphate [RHEA:17661]
